Organism: Eufriesea mexicana. Proteins placed by automatic annotation (unreviewed entries).

Sub-pathway: N-acetyl-alpha-D-glucosamine 1-phosphate from alpha-D-glucosamine 6-phosphate (route I)
Step 2 of 2: phosphoacetylglucosamine mutase (EC 5.4.2.3). Genes: WN48_01924 (A0A310SCG6)
  N-acetyl-alpha-D-glucosamine 1-phosphate = N-acetyl-D-glucosamine 6-phosphate [RHEA:23804]

Pathway: UDP-N-acetyl-alpha-D-glucosamine biosynthesis (nucleotide-sugar biosynthesis) in Eufriesea mexicana.
